A KEGG organism pathway
Organism: Seohaeicola sp. tig00000074 (Prokaryotes > Bacteria > Alphaproteobacteria > Seohaeicola)
The steps and any description are KEGG's general ones. This genome's genes are matched to them by orthology.
Only part of this genome's gene assignments is listed here.

## Genes
* lon (ACMUJL_19450): ATP-dependent Lon protease [K01338; EC 3.4.21.53]
* dnaA (ACMUJL_12525): chromosomal replication initiator protein [K02313]
* ACMUJL_17940: diguanylate cyclase [K02488; EC 2.7.7.65]
* ftsZ (ACMUJL_18695): cell division protein FtsZ [K03531]
* clpX (ACMUJL_03535): ATP-dependent Clp protease ATP-binding subunit ClpX [K03544]
* ftsW (ACMUJL_18650): peptidoglycan glycosyltransferase [K03588; EC 2.4.99.28]
* ftsA (ACMUJL_18690): cell division protein FtsA [K03590]
* rseP (ACMUJL_00975): regulator of sigma E protease [K11749; EC 3.4.24.-]
* ACMUJL_01655: histidine phosphotransferase family protein [K13588]

This pathway is Cell cycle - Caulobacter - Seohaeicola sp. tig00000074.
KEGG pathway seoh04112
Class: Cellular Processes > Cell growth and death
